# Carbon fixation in photosynthetic organisms - Solibaculum mannosilyticum
KEGG pathway sman00710
Organism: Solibaculum mannosilyticum (Prokaryotes > Bacteria > Clostridia > Solibaculum)
The steps and any description are KEGG's general ones. This genome's genes are matched to them by orthology.
Only part of this genome's gene assignments is listed here.
Class: Metabolism > Energy metabolism

Reactions:
* 3-Phospho-D-glycerate => 3-Phospho-D-glyceroyl phosphate. ATP + 3-Phospho-D-glycerate <=> ADP + 3-Phospho-D-glyceroyl phosphate (R01512, EC 2.7.2.3). Catalysed by phosphoglycerate kinase: pgk (C12CBH8_18170).
* 3-Phospho-D-glyceroyl phosphate => D-Glyceraldehyde 3-phosphate. D-Glyceraldehyde 3-phosphate + Orthophosphate + NAD+ <=> 3-Phospho-D-glyceroyl phosphate + NADH + H+ (R01061, EC 1.2.1.12). Catalysed by glyceraldehyde 3-phosphate dehydrogenase (phosphorylating): gapA (C12CBH8_04220).
* D-Glyceraldehyde 3-phosphate <=> Glycerone phosphate (R01015, EC 5.3.1.1). Catalysed by triosephosphate isomerase (TIM): tpiA (C12CBH8_18180).
* D-Fructose 1,6-bisphosphate => D-Fructose 6-phosphate. D-Fructose 1,6-bisphosphate + H2O <=> D-Fructose 6-phosphate + Orthophosphate (R00762, EC 3.1.3.11). Catalysed by fructose-1,6-bisphosphatase III: fbp (C12CBH8_17630).
* D-Xylulose 5-phosphate => D-Ribulose 5-phosphate. D-Ribulose 5-phosphate <=> D-Xylulose 5-phosphate (R01529, EC 5.1.3.1). Catalysed by ribulose-phosphate 3-epimerase: rpe (C12CBH8_01560).
* Pyruvate => Phosphoenolpyruvate. ATP + Pyruvate + Orthophosphate <=> AMP + Phosphoenolpyruvate + Diphosphate (R00206, EC 2.7.9.1). Catalysed by pyruvate, orthophosphate dikinase: ppdK (C12CBH8_00410).
